A KEGG organism pathway
Organism: Streptococcus lingualis (Prokaryotes > Bacteria > Bacilli > Streptococcus)
Derived from the reference map by orthology, which does not show that the pathway is active here.
Only part of this genome's gene assignments is listed here.

Reactions
* Ammonia => L-Glutamine. ATP + L-Glutamate + Ammonia <=> ADP + Orthophosphate + L-Glutamine (R00253, EC 6.3.1.2). Catalysed by glutamine synthetase: glnA (SM123_01870).
* Carbamoyl phosphate => L-Citrulline. Carbamoyl phosphate + L-Ornithine <=> Orthophosphate + L-Citrulline (R01398, EC 2.1.3.3). Catalysed by ornithine carbamoyltransferase: argF (SM123_07285).
* L-Glutamate <=> Ammonia. L-Glutamate + NADP+ + H2O <=> 2-Oxoglutarate + Ammonia + NADPH + H+ (R00248, EC 1.4.1.4). Catalysed by glutamate dehydrogenase (NADP+): gdhA (SM123_02155).
* L-Arginine <=> L-Citrulline. L-Arginine + H2O <=> L-Citrulline + Ammonia (R00552, EC 3.5.3.6). Catalysed by arginine deiminase: arcA (SM123_07290).

This pathway is Arginine biosynthesis - Streptococcus lingualis.
KEGG pathway slin00220
Class: Metabolism > Amino acid metabolism
